Organism: Mus musculus (translated from human by orthology)

Regulation collected from pathway and interaction resources:
1. Binding partners, no direction known: Mrps27 [HINT, IntAct; PMID 22841715, 32522994, 32737313, 33602856, 33961781, 34127662, 35676484, 36480258, 37141370, 37503168]

Target: Mrps15
Identifier: Q9DC71
Protein name: Small ribosomal subunit protein uS15m